Galactose metabolism in Chondromyces apiculatus DSM 436

Class: Carbohydrate metabolism. Proteins placed by automatic annotation (unreviewed entries).

Member: UDP-glucose 4-epimerase (EC 5.1.3.2). Genes: CAP_6293 (A0A017T2J0)
  UDP-alpha-D-glucose = UDP-alpha-D-galactose [RHEA:22168]
